EMBL GEMs Chitinophaga pinensis DSM 2588: Aromatic Compound degradation
Organism: Chitinophaga pinensis DSM 2588
3 reactions and 4 genes.
The model file names no subsystems; reactions are grouped by the subsystem or pathway that their identifiers have in BiGG, VMH, KEGG or MetaCyc, so a group may be only a fragment of its pathway.

1. Succinyl:benzoate CoA transferase (SUCBZT1)
   4 H+ + Succinyl-CoA + Benzoate <=> Succinate + Benzoyl-CoA  (cytosol)
   Genes: WP_012792599.1

2. Succinyl:4-hydroxybenzoate CoA transferase (SUCBZT2)
   4-Hydroxybenzoate + Succinyl-CoA <=> Succinate + 4 hydroxybenoyl CoA  (cytosol)
   Genes: WP_012792599.1

3. 4-hydroxybenzoylCoA reducatse (4HBZR)
   6 H+ + 4 hydroxybenoyl CoA + Ferredoxin (reduced form 4:2) => H2O + Benzoyl-CoA + Ferredoxin (oxidized form 4:2)  (cytosol)
   Genes: WP_012789826.1 and WP_012789834.1 and WP_012791949.1